Target: Atp1a4
Organism: Rattus norvegicus (translated from human by orthology)
Identifier: Q64541
Protein name: Sodium/potassium-transporting ATPase subunit alpha-4

Regulation collected from pathway and interaction resources:
1. A0A0G2JSI8 regulates transcription of Atp1a4 [HTRIdb; PMID 20610535]